Cellular respiration > oxidative phosphorylation > cytochrome c reductase complex
Spirodela polyrhiza, MapMan bin assignment (PLAZA 5.0)

Identifier: 2.4.3
Parent bin: Cellular respiration > oxidative phosphorylation
Child terms with annotated genes: Cellular respiration > oxidative phosphorylation > cytochrome c reductase complex > component cytochrome c1 (1); Cellular respiration > oxidative phosphorylation > cytochrome c reductase complex > peptidase component MPP heterodimer (4); Cellular respiration > oxidative phosphorylation > cytochrome c reductase complex > Rieske iron-sulphur component UCR1 (1); Cellular respiration > oxidative phosphorylation > cytochrome c reductase complex > component QCR6 (3); Cellular respiration > oxidative phosphorylation > cytochrome c reductase complex > component QCR7 (1); Cellular respiration > oxidative phosphorylation > cytochrome c reductase complex > component QCR8 (2); Cellular respiration > oxidative phosphorylation > cytochrome c reductase complex > component QCR9 (1); Cellular respiration > oxidative phosphorylation > cytochrome c reductase complex > component QCR10 (1)

Cellular respiration > oxidative phosphorylation > cytochrome c reductase complex > component cytochrome c1 (1):
Spipo1G0009200

Cellular respiration > oxidative phosphorylation > cytochrome c reductase complex > peptidase component MPP heterodimer (4):
Spipo14G0015400, Spipo0G0090300, Spipo9G0017700, Spipo0G0043100

Cellular respiration > oxidative phosphorylation > cytochrome c reductase complex > Rieske iron-sulphur component UCR1 (1):
Spipo0G0126600

Cellular respiration > oxidative phosphorylation > cytochrome c reductase complex > component QCR6 (3):
Spipo4G0109900, Spipo7G0044600, Spipo9G0039300

Cellular respiration > oxidative phosphorylation > cytochrome c reductase complex > component QCR7 (1):
Spipo19G0010800

Cellular respiration > oxidative phosphorylation > cytochrome c reductase complex > component QCR8 (2):
Spipo3G0028900 Spipo4G0102700

Cellular respiration > oxidative phosphorylation > cytochrome c reductase complex > component QCR9 (1):
- Spipo0G0003300

Cellular respiration > oxidative phosphorylation > cytochrome c reductase complex > component QCR10 (1):
- Spipo3G0005800
